Thiamine metabolism - Equus asinus (ass)
KEGG pathway eai00730
Organism: Equus asinus (ass) (Eukaryotes > Animals > Mammals > Perissodactyla)
Projected from a reference pathway through KEGG orthologs, so not all of it need apply to this organism.
Class: Metabolism > Metabolism of cofactors and vitamins

Reactions:
- Thiamin monophosphate => Thiamine. Thiamin monophosphate + H2O <=> Thiamine + Orthophosphate (R02135, EC 3.1.3.1, 3.1.3.2). Catalysed by alkaline phosphatase: ALPL (106840009), 106844751; low molecular weight phosphotyrosine protein phosphatase: ACP1 (106831429).
- Thiamine => Thiamin diphosphate. ATP + Thiamine <=> AMP + Thiamin diphosphate (R00619, EC 2.7.6.2). Catalysed by thiamine pyrophosphokinase: TPK1 (106842090).
- Thiamin diphosphate => Thiamin monophosphate. Thiamin diphosphate + H2O <=> Thiamin monophosphate + Orthophosphate (R00615, EC 3.6.1.15). Catalysed by nucleoside-triphosphatase: NTPCR (106839674).
- Thiamin triphosphate => Thiamin diphosphate. Thiamin triphosphate + H2O <=> Thiamin diphosphate + Orthophosphate (R00618, EC 3.6.1.28). Catalysed by thiamine-triphosphatase: THTPA (106840632).
- Thiamin diphosphate => Thiamin triphosphate. Thiamin diphosphate + ADP <=> Thiamin triphosphate + AMP (R11319, EC 2.7.4.3). Catalysed by adenylate kinase: AK2 (106829031), AK7 (106832623), 106832756, AK5 (106836620), AK4 (106838759), AK8 (106845369), AK1 (106845459).
- [Enzyme]-cysteine + L-Cysteine => [Enzyme]-S-sulfanylcysteine. [Enzyme]-cysteine + L-Cysteine <=> [Enzyme]-S-sulfanylcysteine + L-Alanine (R07460, EC 2.8.1.7). Catalysed by cysteine desulfurase: NFS1 (106837285).
